EMBL GEMs Syntrophomonas palmitatica JCM 14374: Exchange and demand reactions
Organism: Syntrophomonas palmitatica JCM 14374
118 reactions.

Boundary reactions, extracellular space, both ways: H2O; Meso-2,6-Diaminoheptanedioate; H+; 3,4-Dihydroxybenzoate; L-Leucine; 3-Methylbutanoic acid; 4-Hydroxybenzaldehyde; 4-Hydroxy-benzyl alcohol; 4-Hydroxybenzoate; Chloride; L-alanine-D-glutamate-meso-2,6-diaminoheptanedioate-D-alanine; L-Arabinose; 4-Aminobutanoate; Acetoacetate; Acetaldehyde; Acetate; Phosphate; Ammonium; D-Alanyl-D-alanine; D-Alanine; L-Serine; AMP; N-Acetyl-D-glucosamine(anhydrous)N-Acetylmuramic acid; D Arabinose; Fe3+; L-Lysine; L-Phenylalanine; Arsenite; Arsenate; Potassium; L-Proline; Methanol; Butanol; Butyrate (n-C4:0); Calcium; 1,5-Diaminopentane; Choline sulfate; L-Citrulline; Magnesium; Mn2+; Co2+; Zinc; Succinate; Formate; Oxalate; CO2; P-Cresol; Cu2+; O2; L-Cystathionine; L-Glutamate; Deoxycytidine; Dodecanoate (n-C12:0); D-Galacturonate; Hexadecanoate (n-C16:0); Tetradecanoate (n-C14:0); Ethanolamine; Ethanol; H2; Fe2+; Folate; D-Galactonate; Glucomannan (n=4 repeat units, glc beta-1,4 man); D-Glucarate; D-Glucuronate; Glycine betaine; Glycolate; Glycerol; GMP; Guanine; Hydrogen sulfide; Protoheme; L-Histidine; 4-Hydroxyphenylacetate; Hypoxanthine; Hexanoate (n-C6:0); Isobutyrate; L-Isoleucine; Indole; KDO(2)-lipid IV(A); Two linked disacharide pentapeptide murein units (uncrosslinked, middle of chain); Two disacharide linked murein units, pentapeptide crosslinked tetrapeptide (A2pm->D-ala) (middle of chain); Three disacharide linked murein units (pentapeptide crosslinked tetrapeptide (A2pm->D-ala) tetrapeptide corsslinked tetrapeptide (A2pm->D-ala)) (middle of chain); Two disacharide linked murein units, tetrapeptide corsslinked tetrapeptide (A2pm->D-ala) (middle of chain); Three disacharide linked murein units (tetrapeptide crosslinked tetrapeptide (A2pm->D-ala) & tetrapeptide corsslinked tetrapeptide (A2pm->D-ala)) (middle of chain); Two linked disacharide pentapeptide and tetrapeptide murein units (uncrosslinked, middle of chain); Two linked disacharide tetrapeptide murein units (uncrosslinked, middle of chain); Two linked disacharide tetrapeptide and tripeptide murein units (uncrosslinked, middle of chain); Two linked disacharide pentapeptide and tripeptide murein units (uncrosslinked, middle of chain); Undecaprenyl-diphospho-N-acetylmuramoyl-(N-acetylglucosamine)-L-ala-D-glu-meso-2,6-diaminopimeloyl-D-ala-D-ala; Undecaprenyl diphosphate; Methanesulfonate; Nitrous oxide; Nitrogen; Nitrite; Nitrate; Undecaprenyl diphosphate galactose-rhamnose-mannose-abequose-acetyl; Phenylacetic acid; Propionate (n-C3:0); Pyruvate; Quinate; Sulfate; L-Tryptophan; L-Tyrosine; L-Valine; Ribitol; Spermidine; D-Ribose; Shikimate; Sulfite; Tricarballylate; Thymine; Toluene; Thiosulfate; Undecaprenyl phosphate.

Boundary reactions, cytosol, leaves the system: 4-Hydroxy-benzyl alcohol; 5'-deoxyribose; Siroheme.